Organism: Cucumis sativus

Inferred computationally, by protein orthology, from the curated rice pathway; names of forms and residue numbers follow that pathway's proteins.

Steps in order:

Reaction 1: glutathione peroxidase
Inputs: H2O2 + 2 GSH
Outputs: GSSG + 2 H2O
Location: cytosol
Enzyme or catalyst: Glutathione peroxidase., glutathione peroxidase activity (EC 1.11.1.9)
Where:
  GSH = glutathionate(1-)
  GSSG = glutathione disulfide(2-)
  Glutathione peroxidase. = any of Homologues of glutathione peroxidase domain containing protein (LOC_OS03G24380.1), LOC101211107, Homologues of glutathione peroxidase domain containing protein (LOC_OS04G46960.1), LOC101213073
  Homologues of glutathione peroxidase domain containing protein (LOC_OS03G24380.1) = any of LOC101221379, Csa_7G392410
  Homologues of glutathione peroxidase domain containing protein (LOC_OS04G46960.1) = any of LOC101220211, LOC101220688
Leads to: step 2

Reaction 2: Glutathione-disulfide reductase
Inputs: GSSG + NADPH + H+
Outputs: 2 GSH + NADP+
Location: cytosol
Enzyme or catalyst: Glutathione-disulfide reductase., glutathione-disulfide reductase (NADPH) activity (EC 1.8.1.7)
Where:
  Glutathione-disulfide reductase. = any of Csa_3G132010, LOC101217298
Leads to: step 1

Participating genes (8): Csa_3G132010, Csa_7G392410, LOC101211107, LOC101213073, LOC101217298, LOC101220211, LOC101220688, LOC101221379

Name of the pathway: Glutathione redox reactions I
Plant Reactome R-CSA-1119437

Part of: Cofactor biosyntheses